Alpha-glycerophosphate cycle in Lucilia cuprina

Class: Phospholipid metabolism. Proteins placed by automatic annotation (unreviewed entries).

Member: glycerol-3-phosphate dehydrogenase (NAD(+)) (EC 1.1.1.8). Genes: FF38_06139 (A0A0L0C6L0), FF38_11663 (A0A0L0CEP4)
  sn-glycerol 3-phosphate + NAD(+) = dihydroxyacetone phosphate + NADH + H(+) [RHEA:11092]
